L-histidine biosynthesis in Pseudomonas floridensis

Class: Amino-acid biosynthesis. Proteins placed by automatic annotation (unreviewed entries).

Sub-pathway: L-histidine from 5-phospho-alpha-D-ribose 1-diphosphate
Step 1 of 9: ATP phosphoribosyltransferase (EC 2.4.2.17). Genes: hisG (BZK31_14550, A0A1X0N6I6)
  1-(5-phospho-beta-D-ribosyl)-ATP + diphosphate = 5-phospho-alpha-D-ribose 1-diphosphate + ATP [RHEA:18473]
Step 2 of 9: phosphoribosyl-ATP diphosphatase (EC 3.6.1.31). Genes: hisE (BZK31_16465, A0A1X0N3U2)
  1-(5-phospho-beta-D-ribosyl)-ATP + H2O = 1-(5-phospho-beta-D-ribosyl)-5'-AMP + diphosphate + H(+) [RHEA:22828]
Step 3 of 9: phosphoribosyl-AMP cyclohydrolase (EC 3.5.4.19); phosphoribosyl-ATP diphosphatase (EC 3.6.1.31). Genes: hisI (BZK31_16470, A0A1X0N3U0)
  1-(5-phospho-beta-D-ribosyl)-5'-AMP + H2O = 1-(5-phospho-beta-D-ribosyl)-5-[(5-phospho-beta-D-ribosylamino)methylideneamino]imidazole-4-carboxamide [RHEA:20049]
  1-(5-phospho-beta-D-ribosyl)-ATP + H2O = 1-(5-phospho-beta-D-ribosyl)-5'-AMP + diphosphate + H(+) [RHEA:22828]
Step 4 of 9: 1-(5-phosphoribosyl)-5-[(5-phosphoribosylamino)methylideneamino]imidazole-4-carboxamide isomerase (EC 5.3.1.16). Genes: hisA (BZK31_25055, A0A1X0MZS9)
  1-(5-phospho-beta-D-ribosyl)-5-[(5-phospho-beta-D-ribosylamino)methylideneamino]imidazole-4-carboxamide = 5-[(5-phospho-1-deoxy-D-ribulos-1-ylimino)methylamino]-1-(5-phospho-beta-D-ribosyl)imidazole-4-carboxamide [RHEA:15469]
Step 5 of 9: imidazole glycerol-phosphate synthase (EC 4.3.2.10). Genes: hisF (BZK31_25060, A0A1X0N0W1)
  5-[(5-phospho-1-deoxy-D-ribulos-1-ylimino)methylamino]-1-(5-phospho-beta-D-ribosyl)imidazole-4-carboxamide + L-glutamine = D-erythro-1-(imidazol-4-yl)glycerol 3-phosphate + 5-amino-1-(5-phospho-beta-D-ribosyl)imidazole-4-carboxamide + L-glutamate + H(+) [RHEA:24793]
Step 5 of 9: imidazole glycerol-phosphate synthase (EC 4.3.2.10); glutaminase (EC 3.5.1.2). Genes: hisH (BZK31_25045, A0A1X0MZ00)
  5-[(5-phospho-1-deoxy-D-ribulos-1-ylimino)methylamino]-1-(5-phospho-beta-D-ribosyl)imidazole-4-carboxamide + L-glutamine = D-erythro-1-(imidazol-4-yl)glycerol 3-phosphate + 5-amino-1-(5-phospho-beta-D-ribosyl)imidazole-4-carboxamide + L-glutamate + H(+) [RHEA:24793]
  L-glutamine + H2O = L-glutamate + NH4(+) [RHEA:15889]
Step 6 of 9: imidazoleglycerol-phosphate dehydratase (EC 4.2.1.19). Genes: hisB (BZK31_25040, A0A1X0MYZ6)
  D-erythro-1-(imidazol-4-yl)glycerol 3-phosphate = 3-(imidazol-4-yl)-2-oxopropyl phosphate + H2O [RHEA:11040]
Step 7 of 9: histidinol-phosphate transaminase (EC 2.6.1.9). Genes: hisC (BZK31_14540, A0A1X0N501)
  L-histidinol phosphate + 2-oxoglutarate = 3-(imidazol-4-yl)-2-oxopropyl phosphate + L-glutamate [RHEA:23744]
Step 9 of 9: histidinol dehydrogenase (EC 1.1.1.23). Genes: hisD (BZK31_14545, A0A1X0N5E3)
  L-histidinol + 2 NAD(+) + H2O = L-histidine + 2 NADH + 3 H(+) [RHEA:20641]

Not placed at a step:
Other members. Genes: hisZ (BZK31_01645, A0A1X0NDQ4)
